# Pentose and glucuronate interconversions - Sporolactobacillus terrae
KEGG pathway stea00040
Organism: Sporolactobacillus terrae (Prokaryotes > Bacteria > Bacilli > Sporolactobacillus)
Genes are placed on KEGG's reference pathway by orthology. The organism may not use every step.
Class: Metabolism > Carbohydrate metabolism

[Reactions]
* UDP-glucose <=> UDP-glucuronate. UDP-glucose + H2O + 2 NAD+ <=> UDP-glucuronate + 2 NADH + 2 H+ (R00286, EC 1.1.1.22). Catalysed by UDPglucose 6-dehydrogenase: C0679_03335.
* D-Xylulose <=> D-Xylulose 5-phosphate. ATP + D-Xylulose <=> ADP + D-Xylulose 5-phosphate (R01639, EC 2.7.1.17). Catalysed by xylulokinase: xylB (C0679_02635).
* D-Glucose 1-phosphate => UDP-glucose. UTP + D-Glucose 1-phosphate <=> Diphosphate + UDP-glucose (R00289, EC 2.7.7.9). Catalysed by UTP--glucose-1-phosphate uridylyltransferase: galU (C0679_02310), galU (C0679_02420).
* D-Xylulose <=> D-Lyxose (R01898, EC 5.3.1.15). Catalysed by D-lyxose ketol-isomerase: C0679_02630.
* D-Ribulose 5-phosphate <=> D-Xylulose 5-phosphate (R01529, EC 5.1.3.1). Catalysed by ribulose-phosphate 3-epimerase: C0679_03280.
